# Photosynthesis > photophosphorylation > chlororespiration > NADH dehydrogenase-like (NDH) complex > assembly and maintenance > assembly factor (CRR3)

Organism: Capsicum annuum
Source: MapMan bin assignment (PLAZA 5.0)

Genes assigned to this bin (1):
- CAN.G1740.4

Identifier: 1.1.8.1.6.4
Parent bin: Photosynthesis > photophosphorylation > chlororespiration > NADH dehydrogenase-like (NDH) complex > assembly and maintenance
